One subsystem of AGORA2 Anaerostipes hadrus ERR1022326, a genome-scale metabolic model of Anaerostipes hadrus ERR1022326, version 2.01: 5 reactions and 4 genes.

- H2O + N6-Acetyl-LL-2,6-diaminoheptanedioate ⇌ LL-2,6-Diaminoheptanedioate + Acetate in the cytosol. N-acetyl-L,L-diaminopimelate deacetylase (EC 3.5.1.47), encoded by ERR1022326.contigs.RAST.CDS.2805. MetaNetX MNXR6536.
- LL-2,6-Diaminoheptanedioate + 2-Oxoglutarate ⇌ L-glutamate + H2O + H+ + 2,3,4,5-Tetrahydrodipicolinate in the cytosol. L,L-diaminopimelate aminotransferase (EC 2.6.1.83), encoded by ERR1022326.contigs.RAST.CDS.3162. MetaNetX MNXR33992.
- LL-2,6-Diaminoheptanedioate ⇌ meso-2,6-Diaminoheptanedioate in the cytosol. diaminopimelate epimerase (EC 5.1.1.7), encoded by ERR1022326.contigs.RAST.CDS.661. MetaNetX MNXR1432.
- meso-2,6-Diaminoheptanedioate + H+ → CO2 + L-lysine in the cytosol. diaminopimelate decarboxylase (EC 4.1.1.20), encoded by ERR1022326.contigs.RAST.CDS.503. MetaNetX MNXR1430.
- L-2-Amino-6-oxopimelate → H2O + H+ + 2,3,4,5-Tetrahydrodipicolinate in the cytosol. L-2-Amino-6-oxopimelate conversion to 2,3,4,5-Tetrahydrodipicolinate (spontaneous), no gene assigned. MetaNetX MNXR15641.

Subsystem: Lysine metabolism